Organism: Cucumis melo. Proteins placed by automatic annotation (unreviewed entries).

Other members. Genes: LOC103487718 (A0A1S3BAZ4), LOC103499198 (A0A1S3CBU3)

Pathway: L-alanine degradation via transaminase pathway (amino-acid degradation) in Cucumis melo.
